TRANSCRIPTION_REGULATOR_GRF
Gossypium arboreum, PlantGSEA

GRF Transcription Regulator

Genes (18):
Cotton_A_09943 Cotton_A_13200 Cotton_A_07749 Cotton_A_23512 Cotton_A_25254 Cotton_A_09326 Cotton_A_23464 Cotton_A_09791 Cotton_A_36649 Cotton_A_36089 Cotton_A_19273 Cotton_A_03163 Cotton_A_06427 Cotton_A_16674 Cotton_A_13201 Cotton_A_35986 Cotton_A_08528 Cotton_A_13440
